AGORA2 Granulicatella elegans ATCC 700633: NAD metabolism
Organism: Granulicatella elegans ATCC 700633
11 reactions and 9 genes.
Reactions are grouped by the subsystem they have in other AGORA2 strains.

- ATP + NAD+ => ADP + H+ + NADP+ in the cytoplasm. NAD Kinase (EC 2.7.1.23), encoded by g.2649.peg.1283.
- dTTP + NAD+ => dTDP + H+ + NADP+ in the cytoplasm. NAD kinase (dTTP) (EC 2.7.1.23), encoded by g.2649.peg.1283.
- ATP + H+ + NMN => NAD+ + Diphosphate in the cytoplasm. nicotinamide-nucleotide adenylyltransferase (EC 2.7.7.1, 2.7.7.18), encoded by g.2649.peg.1094.
- ADP + H+ + NMN => ATP + N-Ribosylnicotinamide in the cytoplasm. NMN phosphatase (EC 3.1.3.2), encoded by g.2649.peg.1080.
- phosphate + N-Ribosylnicotinamide <=> H+ + Nicotinamide + alpha-D-Ribose 1-phosphate in the cytoplasm. Purine-Nucleoside Phosphorylase (EC 2.4.2.-, 2.4.2.1), encoded by g.2649.peg.1592 or g.2649.peg.1491.
- H2O + Nicotinamide => Nicotinate + Ammonium in the cytoplasm. nicotinamidase (EC 3.5.1.19), encoded by g.2649.peg.0.
- H+ + Nicotinate + 5-Phospho-alpha-D-ribose 1-diphosphate => Nicotinate D-ribonucleotide + Diphosphate in the cytoplasm. NAPRTase (EC 2.4.2.11), encoded by g.2649.peg.380.
- ATP + H+ + Nicotinate D-ribonucleotide => Deamino-NAD+ + Diphosphate in the cytoplasm. Nicotinate-Nucleotide Adenylyltransferase (EC 2.7.7.1, 2.7.7.18), encoded by 626369.3.76.peg.
- ATP + Deamino-NAD+ + Ammonium => AMP + H+ + NAD+ + Diphosphate in the cytoplasm. NAD synthase (nh3) (EC 6.3.1.5, 6.3.5.1), encoded by 626369.3.1646.peg.
- 5,6-Dimethylbenzimidazole + Nicotinate D-ribonucleotide => N1-(5-Phospho-alpha-D-ribosyl)-5,6-dimethylbenzimidazole + H+ + Nicotinate in the cytoplasm. Nicotinate-nucleotide dimethylbenzimidazole phosphoribosyltransferase (EC 2.4.2.21), no gene assigned.
- H+ + Nicotinate + alpha-D-Ribose 1-phosphate <=> Nicotinate D-ribonucleoside + phosphate in the cytoplasm. nucleotide phosphatase (EC 2.4.2.1), encoded by g.2649.peg.1592 or g.2649.peg.1491.

Genes: g.2649.peg.1283, 626369.3.1646.peg, g.2649.peg.380, g.2649.peg.1094, g.2649.peg.1080, g.2649.peg.0, 626369.3.76.peg, g.2649.peg.1592, g.2649.peg.1491